Folate Metabolism in Lactobacillus secaliphilus DSM 17896
Subsystem of EMBL GEMs Lactobacillus secaliphilus DSM 17896, a genome-scale metabolic model of Lactobacillus secaliphilus DSM 17896. It holds 9 reactions and 4 genes.
The model file names no subsystems; reactions are grouped by the subsystem or pathway that their identifiers have in BiGG, VMH, KEGG or MetaCyc, so a group may be only a fragment of its pathway.

1. Glycolaldehyde dehydrogenase, EC 1.2.1.21
   Glycolaldehyde + H2O + NAD+ → Glycolate + 2 H+ + NADH  (cytosol)

2. Dihydrofolate reductase
   7,8-Dihydrofolate + NADP+ ⇌ NADPH + Folate  (cytosol)
   Genes: WP_057741125.1

3. Folate reductase, EC 1.5.1.3
   NADPH + Folate → 7,8-Dihydrofolate + NADP+  (cytosol)

4. Formyltetrahydrofolate deformylase, EC 3.5.1.10
   10-Formyltetrahydrofolate + H2O → Formate + H+ + 5,6,7,8-Tetrahydrofolate  (cytosol)

5. Formate-tetrahydrofolate ligase, EC 6.3.4.3
   ATP + Formate + 5,6,7,8-Tetrahydrofolate → 10-Formyltetrahydrofolate + ADP + Phosphate  (cytosol)
   Genes: WP_057740511.1 or WP_057742354.1

6. Methenyltetrahydrofolate cyclohydrolase, EC 3.5.4.9
   H2O + 5,10-Methenyltetrahydrofolate ⇌ 10-Formyltetrahydrofolate + H+  (cytosol)
   Genes: WP_057740511.1 or WP_057742354.1

7. Glycine Cleavage System, EC 2.1.2.10
   Glycine + NAD+ + 5,6,7,8-Tetrahydrofolate → CO2 + 5,10-Methylenetetrahydrofolate + NADH + Ammonium  (cytosol)
   Genes: WP_057739540.1

8. Methylenetetrahydrofolate dehydrogenase (NADP), EC 1.5.1.5
   5,10-Methylenetetrahydrofolate + NADP+ ⇌ 5,10-Methenyltetrahydrofolate + NADPH  (cytosol)
   Genes: WP_057740511.1

9. Methylenetetrahydrofolate dehydrogenase  NAD, EC 1.5.1.15
   5,10-Methylenetetrahydrofolate + NAD+ → 5,10-Methenyltetrahydrofolate + NADH  (cytosol)